L-histidine biosynthesis in Pasteurella dagmatis ATCC 43325

Class: Amino-acid biosynthesis. Proteins placed by automatic annotation (unreviewed entries).

Sub-pathway: L-histidine from 5-phospho-alpha-D-ribose 1-diphosphate
Step 1 of 9: ATP phosphoribosyltransferase (EC 2.4.2.17). Genes: hisG (HMPREF0621_0085, C9PM61)
  1-(5-phospho-beta-D-ribosyl)-ATP + diphosphate = 5-phospho-alpha-D-ribose 1-diphosphate + ATP [RHEA:18473]
Step 3 of 9: phosphoribosyl-AMP cyclohydrolase (EC 3.5.4.19); phosphoribosyl-ATP diphosphatase (EC 3.6.1.31). Genes: hisE (HMPREF0621_0076, C9PM52)
  1-(5-phospho-beta-D-ribosyl)-5'-AMP + H2O = 1-(5-phospho-beta-D-ribosyl)-5-[(5-phospho-beta-D-ribosylamino)methylideneamino]imidazole-4-carboxamide [RHEA:20049]
  1-(5-phospho-beta-D-ribosyl)-ATP + H2O = 1-(5-phospho-beta-D-ribosyl)-5'-AMP + diphosphate + H(+) [RHEA:22828]
Step 4 of 9: 1-(5-phosphoribosyl)-5-[(5-phosphoribosylamino)methylideneamino]imidazole-4-carboxamide isomerase (EC 5.3.1.16). Genes: hisA (HMPREF0621_0079, C9PM55)
  1-(5-phospho-beta-D-ribosyl)-5-[(5-phospho-beta-D-ribosylamino)methylideneamino]imidazole-4-carboxamide = 5-[(5-phospho-1-deoxy-D-ribulos-1-ylimino)methylamino]-1-(5-phospho-beta-D-ribosyl)imidazole-4-carboxamide [RHEA:15469]
Step 5 of 9: imidazole glycerol-phosphate synthase (EC 4.3.2.10). Genes: hisF (HMPREF0621_0078, C9PM54)
  5-[(5-phospho-1-deoxy-D-ribulos-1-ylimino)methylamino]-1-(5-phospho-beta-D-ribosyl)imidazole-4-carboxamide + L-glutamine = D-erythro-1-(imidazol-4-yl)glycerol 3-phosphate + 5-amino-1-(5-phospho-beta-D-ribosyl)imidazole-4-carboxamide + L-glutamate + H(+) [RHEA:24793]
Step 5 of 9: imidazole glycerol-phosphate synthase (EC 4.3.2.10); glutaminase (EC 3.5.1.2). Genes: hisH (HMPREF0621_0080, C9PM56)
  5-[(5-phospho-1-deoxy-D-ribulos-1-ylimino)methylamino]-1-(5-phospho-beta-D-ribosyl)imidazole-4-carboxamide + L-glutamine = D-erythro-1-(imidazol-4-yl)glycerol 3-phosphate + 5-amino-1-(5-phospho-beta-D-ribosyl)imidazole-4-carboxamide + L-glutamate + H(+) [RHEA:24793]
  L-glutamine + H2O = L-glutamate + NH4(+) [RHEA:15889]
Step 6 of 9: imidazoleglycerol-phosphate dehydratase (EC 4.2.1.19); histidinol-phosphatase (EC 3.1.3.15). Genes: hisB (HMPREF0621_0082, C9PM58)
  D-erythro-1-(imidazol-4-yl)glycerol 3-phosphate = 3-(imidazol-4-yl)-2-oxopropyl phosphate + H2O [RHEA:11040]
  L-histidinol phosphate + H2O = L-histidinol + phosphate [RHEA:14465]
Step 7 of 9: histidinol-phosphate transaminase (EC 2.6.1.9). Genes: hisC (HMPREF0621_0083, C9PM59), hisC (HMPREF0621_1722, C9PRU8)
  L-histidinol phosphate + 2-oxoglutarate = 3-(imidazol-4-yl)-2-oxopropyl phosphate + L-glutamate [RHEA:23744]
Step 9 of 9: histidinol dehydrogenase (EC 1.1.1.23). Genes: hisD (HMPREF0621_0084, C9PM60)
  L-histidinol + 2 NAD(+) + H2O = L-histidine + 2 NADH + 3 H(+) [RHEA:20641]
